Pathway: Longevity regulating pathway - multiple species - Bubalus bubalis (water buffalo)
KEGG pathway bbub04213
Organism: Bubalus bubalis (water buffalo) (Eukaryotes > Animals > Mammals > Artiodactyla)
Genes are placed on KEGG's reference pathway by orthology. The organism may not use every step.
Class: Organismal Systems > Aging

[Interactions and regulation (reference wiring, genes placed by orthology)]
* INS activates INSR.
* INSR activates IRS1 group (IRS1, IRS2, IRS4, 102404040 [IRS3]).
* IRS1 group activates PIK3CA group (PIK3CA, PIK3CB, PIK3CD, PIK3R2, PIK3R1, 102395384 [PIK3R1_2_3]).
* PIK3CA group activates Phosphatidylinositol-3,4,5-trisphosphate.
* Phosphatidylinositol-3,4,5-trisphosphate activates AKT3/AKT1/AKT2.
* AKT3/AKT1/AKT2 activates ADCY1 group (ADCY1, ADCY2, ADCY3, ADCY4, ADCY5, ADCY6, ADCY7, ADCY8, ADCY9).
* AKT3/AKT1/AKT2 inhibits FOXO1/FOXO3 by phosphorylation.
* AKT3/AKT1/AKT2 activates MTOR/RPTOR/AKT1S1 by phosphorylation.
* AKT3/AKT1/AKT2 indirectly activates PRKAA1 group (PRKAA1, PRKAB1, PRKAB2, PRKAG1, PRKAG3, PRKAG2).
* ADCY1 group activates 3',5'-Cyclic AMP.
* 3',5'-Cyclic AMP activates PRKACA/PRKACB.
* PRKACA/PRKACB inhibits FOXO1/FOXO3 by phosphorylation.
* FOXO1/FOXO3 induces expression of SOD2, CAT and ATG5.
* PRKAA1 group inhibits MTOR/RPTOR/AKT1S1.
* MTOR/RPTOR/AKT1S1 activates RPS6KB1/RPS6KB2 by phosphorylation.
* IGF1 activates IGF1R.
* IGF1R activates KRAS/NRAS/112587129 [HRAS].
* KRAS/NRAS/112587129 [HRAS] activates PIK3CA group.
* INS/IGF1 activates IGF1R.
* IGF1R activates IRS1 and PIK3CA group.
* IRS1 activates PIK3CA group.
* AKT3/AKT1/AKT2 inhibits FOXO3 by phosphorylation.
* AKT3/AKT1/AKT2 activates MTOR/RPTOR by phosphorylation.
* FOXO3 induces expression of SOD2/SOD1 and HSPA8 group (HSPA8, HSPA6, CRYAB, 102393502 [HSPA1_6_8], 102408332 [HSPA1_6_8], 102409533 [HSPA1_6_8]).
* MTOR/RPTOR activates RPS6KB1/RPS6KB2 by phosphorylation.
* MTOR/RPTOR inhibits EIF4EBP2.
* EIF4EBP2 induces expression of SOD2/SOD1 and HSPA8 group.
* SIRT1 activates FOXO1/FOXO3.
* PRKAA1 group inhibits MTOR/RPTOR.
* HDAC2/HDAC1 indirectly inhibits SIRT1.
* INSR activates IRS1 and PIK3CA/PIK3CB/PIK3CD.
* IRS1 activates PIK3CA/PIK3CB/PIK3CD.
* PIK3CA/PIK3CB/PIK3CD activates Phosphatidylinositol-3,4,5-trisphosphate.
* RPS6KB1/RPS6KB2 inhibits FOXA2.
* FOXA2 induces expression of SOD2 and CAT.
* FOXO3 induces expression of SOD2 and CAT.
* SIRT1 activates FOXO3.

[Genes]
* PIK3CA (102400519): phosphatidylinositol 4,5-bisphosphate 3-kinase catalytic subunit alpha isoform [K00922; EC 2.7.1.153]
* PIK3CB (102404165): phosphatidylinositol 4,5-bisphosphate 3-kinase catalytic subunit beta isoform isoform X1 [K00922; EC 2.7.1.153]
* PIK3CD (102404610): phosphatidylinositol 4,5-bisphosphate 3-kinase catalytic subunit delta isoform isoform X1 [K00922; EC 2.7.1.153]
* 102395384: phosphoinositide-3-kinase regulatory subunit alpha/beta/delta [K02649]
* PIK3R2 (102404517): phosphatidylinositol 3-kinase regulatory subunit beta isoform X1 [K02649]
* PIK3R1 (102415109): phosphatidylinositol 3-kinase regulatory subunit alpha isoform X1 [K02649]
* 112587129: GTPase HRas-like [K02833]
* 102393502: heat shock cognate 71 kDa protein [K03283]
* 102408332: heat shock 70 kDa protein 1-like [K03283]
* 102409533: heat shock 70 kDa protein 1A [K03283]
* HSPA8 (102411242): heat shock cognate 71 kDa protein [K03283]
* HSPA6 (102411960): heat shock 70 kDa protein 6 [K03283]
* CLPB (102415931): ATP-dependent Clp protease ATP-binding subunit ClpB [K03695]
* CAT (102409858): catalase [K03781; EC 1.11.1.6]
* PRKACA (102392366): cAMP-dependent protein kinase catalytic subunit alpha isoform X1 [K04345; EC 2.7.11.11]
* PRKACB (102413383): cAMP-dependent protein kinase catalytic subunit beta isoform X4 [K04345; EC 2.7.11.11]
* AKT3 (102391021): RAC-gamma serine/threonine-protein kinase isoform X4 [K04456; EC 2.7.11.1]
* AKT1 (102397969): RAC-alpha serine/threonine-protein kinase isoform X1 [K04456; EC 2.7.11.1]
* AKT2 (102398761): RAC-beta serine/threonine-protein kinase [K04456; EC 2.7.11.1]
* INS (102396436): insulin [K04526]
* INSR (102391024): insulin receptor isoform X1 [K04527; EC 2.7.10.1]
* SOD2 (102411800): superoxide dismutase, Fe-Mn family [K04564; EC 1.15.1.1]
* SOD1 (102414313): superoxide dismutase [Cu-Zn] [K04565; EC 1.15.1.1]
* RPS6KB1 (102402840): ribosomal protein S6 kinase beta-1 isoform X4 [K04688; EC 2.7.11.1]
* RPS6KB2 (102413442): ribosomal protein S6 kinase beta-2 [K04688; EC 2.7.11.1]
* IGF1R (102403092): insulin-like growth factor 1 receptor isoform X2 [K05087; EC 2.7.10.1]
* IGF1 (102392528): insulin-like growth factor I isoform X6 [K05459]
* HDAC2 (102400806): histone deacetylase 2 [K06067; EC 3.5.1.98]
* HDAC1 (102407100): histone deacetylase 1 isoform X1 [K06067; EC 3.5.1.98]
* IRS2 (102405314): insulin receptor substrate 2 isoform X3 [K07187]
* PRKAA1 (102404085): 5'-AMP-activated protein kinase catalytic subunit alpha-1 isoform X1 [K07198; EC 2.7.11.31]
* PRKAB1 (102390878): 5'-AMP-activated protein kinase subunit beta-1 [K07199]
* PRKAB2 (102412137): 5'-AMP-activated protein kinase subunit beta-2 [K07199]
* PRKAG1 (102403101): 5'-AMP-activated protein kinase subunit gamma-1 [K07200]
* PRKAG3 (102407334): 5'-AMP-activated protein kinase subunit gamma-3 isoform X9 [K07200]
* PRKAG2 (102410053): 5'-AMP-activated protein kinase subunit gamma-2 isoform X5 [K07200]
* FOXO1 (102396402): forkhead box protein O1 [K07201]
* MTOR (102407977): serine/threonine-protein kinase mTOR [K07203; EC 2.7.11.1]
* RPTOR (102412399): regulatory-associated protein of mTOR isoform X1 [K07204]
* KRAS (102392995): GTPase KRas isoform X2 [K07827]
* NRAS (102399487): GTPase NRas isoform X2 [K07828]
* FOXA2 (102408780): hepatocyte nuclear factor 3-beta isoform X1 [K08035]
* ADCY1 (102415323): adenylate cyclase type 1 [K08041; EC 4.6.1.1]
* ADCY2 (102412622): adenylate cyclase type 2 [K08042; EC 4.6.1.1]
* ADCY3 (102407976): adenylate cyclase type 3 isoform X1 [K08043; EC 4.6.1.1]
* ADCY4 (102408103): adenylate cyclase type 4 isoform X2 [K08044; EC 4.6.1.1]
* ADCY5 (102405387): adenylate cyclase type 5 [K08045; EC 4.6.1.1]
* ADCY6 (102407637): adenylate cyclase type 6 isoform X1 [K08046; EC 4.6.1.1]
* ADCY7 (102410456): adenylate cyclase type 7 isoform X1 [K08047; EC 4.6.1.1]
* ADCY8 (102395302): adenylate cyclase type 8 isoform X3 [K08048; EC 4.6.1.1]
* ADCY9 (102404282): adenylate cyclase type 9 [K08049; EC 4.6.1.1]
* ATG5 (102413357): autophagy protein 5 isoform X4 [K08339]
* FOXO3 (102391543): forkhead box protein O3 [K09408]
* CRYAB (102407581): alpha-crystallin B chain [K09542]
* SIRT1 (102409911): NAD-dependent protein deacetylase sirtuin-1 isoform X1 [K11411; EC 2.3.1.286]
* IRS1 (102416637): insulin receptor substrate 1 [K16172]
* AKT1S1 (102395301): proline-rich AKT1 substrate 1 isoform X1 [K16184]
* 102404040: insulin receptor substrate 3 [K17445]
* IRS4 (102400715): insulin receptor substrate 4 [K17446]
* EIF4EBP2 (102405041): eukaryotic translation initiation factor 4E binding protein 2 [K18644]
